phaeogem Chordaria linearis: glycogen biosynthesis I (from ADP-D-Glucose)
Organism: Chordaria linearis
3 reactions and 8 genes.

reaction | equation | compartment | EC | gene rule | PMID
PHOSPHOGLUCMUT-RXN: alpha-D-Glucose 1-phosphate 1,6-phosphomutase | α-D-glucopyranose 1-phosphate <-> D-glucopyranose 6-phosphate | cytosol | - | (C_linearis_contig27_6724_1) or (C_linearis_contig2_4729_1) or (C_linearis_contig11_1223_1) or (C_linearis_contig24_6169_1) or (C_linearis_contig50_11820_1) or (C_linearis_contig20_5123_1) | -
GLYCOGEN-BRANCH-RXN: (1->4)-alpha-D-glucan:(1->4)-alpha-D-glucan 6-alpha-D-[(1->4)-alpha-D-glucano]-transferase | a (1→4)-α-D-glucan -> a glycogen | cytosol | - | C_linearis_contig11_1375_1 | -
GLYCOGENSYN-RXN: ADP-glucose:1,4-alpha-D-glucan 4-alpha-D-glucosyltransferase | ADP-α-D-glucose + a (1→4)-α-D-glucan <-> ADP + a (1→4)-α-D-glucan | cytosol | - | C_linearis_contig36_9081_1 | -